Phosphatidylethanolamine biosynthesis in Pseudoalteromonas phenolica

Class: Phospholipid metabolism. Proteins placed by automatic annotation (unreviewed entries).

Sub-pathway: phosphatidylethanolamine from CDP-diacylglycerol
Step 2 of 2: phosphatidylserine decarboxylase (EC 4.1.1.65). Genes: psd (PP2015_250, A0A0S2JXP2)
  a 1,2-diacyl-sn-glycero-3-phospho-L-serine + H(+) = a 1,2-diacyl-sn-glycero-3-phosphoethanolamine + CO2 [RHEA:20828]
